Enterobacter kobei IB2020
=========================

Carbohydrate-active enzymes of this genome, by CAZy family (locus or protein name [GenBank protein]).
Taxonomy ID: 208224
Lineage: cellular organisms; Bacteria; Pseudomonadati; Pseudomonadota; Gammaproteobacteria; Enterobacterales; Enterobacteriaceae; Enterobacter; Enterobacter cloacae complex
Glycoside Hydrolases (GH) in 75 proteins; GlycosylTransferases (GT) in 39 proteins; Carbohydrate Esterases (CE) in 6 proteins; Auxiliary Activitys (AA) in 1 proteins; Carbohydrate-Binding Modules (CBM) in 15 proteins

GH1 (5): H1R18_17455 [QMT05080.1]; H1R18_05345 [QMT07223.1]; H1R18_07685 [QMT07643.1]; H1R18_24630 [QMT06363.1]; H1R18_06115 [QMT07364.1]
GH2 (1): H1R18_19300 [QMT05406.1]
GH3 (3): H1R18_14805 [QMT04588.1]; H1R18_15470 (NagZ) [QMT08749.1]; H1R18_09020 (BglX) [QMT07891.1]
GH4 (3): H1R18_15025 [QMT04629.1]; H1R18_24780 [QMT06391.1]; H1R18_07455 [QMT07599.1]
GH5 (1): H1R18_21750 [QMT05860.1]
GH8 (2): H1R18_02085 (BcsZ) [QMT08619.1]; H1R18_02045 [QMT08618.1]
GH13 (7): H1R18_13030 [QMT04284.1]; H1R18_12595 (TreY) [QMT08544.1]; H1R18_01905 [QMT06603.1]; H1R18_22195 (TreC) [QMT05931.1]; H1R18_11865 [QMT08413.1]; H1R18_24170 [QMT06275.1]; H1R18_09875 (AmyA) [QMT08042.1]
GH18 (1): H1R18_15195 [QMT04661.1]
GH18+CBM5+CBM5 (1): H1R18_17100 [QMT05011.1]
GH19 (1): H1R18_10395 [QMT08137.1]
GH19+CBM73 (1): H1R18_17090 [QMT05009.1]
GH20 (1): H1R18_22175 [QMT05928.1]
GH23 (5): H1R18_17095 (IagB) [QMT05010.1]; H1R18_21210 (SltY) [QMT05760.1]; H1R18_07320 (MltF) [QMT07572.1]; H1R18_10950 (EmtA) [QMT08241.1]; H1R18_04985 (MltC) [QMT08647.1]
GH23+CBM50+CBM50 (1): H1R18_20055 (MltD) [QMT05549.1]
GH24 (6): H1R18_20550 [QMT05639.1]; H1R18_21890 [QMT05880.1]; H1R18_06810 [QMT07486.1]; H1R18_02150 (fragment) [QMT06643.1]; H1R18_23365 [QMT08818.1]; H1R18_04425 [QMT07057.1]
GH31 (3): H1R18_17430 [QMT05075.1]; H1R18_24510 (YicI) [QMT06341.1]; H1R18_01135 [QMT06474.1]
GH32 (2): H1R18_09130 [QMT07911.1]; H1R18_12515 [QMT08529.1]
GH36 (1): H1R18_01275 [QMT06498.1]
GH37 (2): H1R18_02165 (TreF) [QMT06646.1]; H1R18_10970 [QMT08245.1]
GH38 (2): H1R18_17920 (MngB) [QMT05165.1]; H1R18_22215 [QMT05935.1]
GH43 (1): H1R18_20620 [QMT05651.1]
GH43+CBM91 (1): H1R18_22105 [QMT05918.1]
GH65 (1): H1R18_11900 [QMT08711.1]
GH73 (2): H1R18_15645 (FlgJ) [QMT04741.1]; H1R18_24165 [QMT06274.1]
GH77 (1): H1R18_02555 (MalQ) [QMT06713.1]
GH88 (1): H1R18_16145 [QMT04834.1]
GH102 (1): H1R18_05710 (MltA) [QMT07287.1]
GH103 (1): H1R18_06195 (MltB) [QMT07380.1]
GH105 (1): H1R18_10215 [QMT08700.1]
GH108 (1): H1R18_16580 [QMT04912.1]
GH127 (1): H1R18_24190 [QMT06279.1]
GH130 (1): H1R18_01910 [QMT06604.1]
GH154 (1): H1R18_16155 [QMT04836.1]
GH186 (2): H1R18_15800 (MdoG) [QMT04771.1]; H1R18_12965 [QMT04272.1]
GHnc (4): H1R18_00395 [QMT04165.1]; H1R18_24750 [QMT06386.1]; H1R18_25765 (fragment) [QMT09024.1]; H1R18_15520 (YceG) [QMT04720.1]
GT2 (11): H1R18_15795 (MdoH) [QMT04770.1]; H1R18_09375 [QMT07959.1]; H1R18_02075 (BcsA) [QMT06630.1]; H1R18_09260 (WcaA) [QMT07936.1]; H1R18_24370 [QMT06315.1]; H1R18_09380 [QMT08686.1]; H1R18_24320 [QMT06305.1]; H1R18_24390 [QMT06318.1]; H1R18_02430 (ArnC) [QMT08625.1]; H1R18_09280 (WcaE) [QMT07940.1]; H1R18_04875 (PgaC) [QMT07141.1]
GT4 (4): H1R18_24355 [QMT06312.1]; H1R18_09305 (WcaI) [QMT07945.1]; H1R18_09335 (WcaL) [QMT07951.1]; H1R18_24360 [QMT06313.1]
GT5 (1): H1R18_02515 (GlgA) [QMT08627.1]
GT9 (3): H1R18_24350 (RfaQ) [QMT06311.1]; H1R18_24345 (RfaC) [QMT06310.1]; H1R18_24340 (RfaF) [QMT06309.1]
GT19 (1): H1R18_20200 (LpxB) [QMT05572.1]
GT20 (1): H1R18_10075 (OtsA) [QMT08077.1]
GT26 (1): H1R18_01715 (RffM) [QMT06575.1]
GT28 (1): H1R18_20795 (MurG) [QMT05682.1]
GT30 (1): H1R18_24385 (WaaA) [QMT06317.1]
GT35 (2): H1R18_02550 (MalP) [QMT06712.1]; H1R18_02520 (GlgP) [QMT06706.1]
GT51 (4): H1R18_20380 (MrcB) [QMT05608.1]; H1R18_07470 (PbpC) [QMT07602.1]; H1R18_02650 (MrcA) [QMT06732.1]; H1R18_03740 (MtgA) [QMT06930.1]
GT56 (1): H1R18_01705 [QMT06573.1]
GT83 (1): H1R18_02445 (ArnT) [QMT06693.1]
GT119 (2): H1R18_20800 (FtsW) [QMT05683.1]; H1R18_18275 (MrdB) [QMT05222.1]
GT120 (1): H1R18_01710 (WzyE) [QMT06574.1]
GT122 (1): H1R18_09385 (fragment) [QMT07960.1]
GTnc (3): H1R18_16560 [QMT04908.1]; H1R18_10405 [QMT08139.1]; H1R18_09270 (WcaC) [QMT07938.1]
CE4 (1): H1R18_16090 (PuuE) [QMT04824.1]
CE4+GH153 (1): H1R18_04880 (PgaB) [QMT07142.1]
CE8 (1): H1R18_17740 [QMT05136.1]
CE9 (1): H1R18_18125 (NagA) [QMT05200.1]
CE11 (1): H1R18_20765 (LpxC) [QMT05676.1]
CEnc (1): H1R18_15020 (ChbG) [QMT04628.1]
AA10+CBM73 (1): H1R18_22170 (GbpA) [QMT05927.1]
CBM34+GH13 (1): H1R18_19620 (MalZ) [QMT05469.1]
CBM48+GH13 (4): H1R18_12600 (GlgX) [QMT08545.1]; H1R18_02500 (GlgB) [QMT06703.1]; H1R18_12590 (TreZ) [QMT08543.1]; H1R18_02505 (GlgX) [QMT06704.1]
CBM50 (5): H1R18_05410 [QMT07235.1]; H1R18_04725 (LysM) [QMT07111.1]; H1R18_10615 (MepM) [QMT08179.1]; H1R18_08135 [QMT07720.1]; H1R18_05950 (NlpD) [QMT07333.1]